One carbon pool by folate - Brevibacillus ruminantium
KEGG pathway brum00670
Organism: Brevibacillus ruminantium (Prokaryotes > Bacteria > Bacilli > Brevibacillus)
Projected from a reference pathway through KEGG orthologs, so not all of it need apply to this organism.
Class: Metabolism > Metabolism of cofactors and vitamins

C1-unit interconversion, prokaryotes (module M00140, complete in this genome):
1. Tetrahydrofolate <=> 5,10-Methylenetetrahydrofolate. 5,10-Methylenetetrahydrofolate + Glycine + H2O <=> Tetrahydrofolate + L-Serine (R00945, EC 2.1.2.1). Catalysed by glycine hydroxymethyltransferase: NDK47_07995, NDK47_14140, NDK47_21010, NDK47_25515.
2. 5,10-Methylenetetrahydrofolate <=> 5,10-Methenyltetrahydrofolate. 5,10-Methylenetetrahydrofolate + NADP+ <=> 5,10-Methenyltetrahydrofolate + NADPH (R01220, EC 1.5.1.5). Catalysed by methylenetetrahydrofolate dehydrogenase (NADP+) / methenyltetrahydrofolate cyclohydrolase: folD (NDK47_15805).
3. 5,10-Methenyltetrahydrofolate <=> 10-Formyltetrahydrofolate. 5,10-Methenyltetrahydrofolate + H2O <=> 10-Formyltetrahydrofolate + H+ (R01655, EC 3.5.4.9). Catalysed by methylenetetrahydrofolate dehydrogenase (NADP+) / methenyltetrahydrofolate cyclohydrolase: folD.
4. 10-Formyltetrahydrofolate <=> Tetrahydrofolate. Tetrahydrofolate + Formate + ATP <=> ADP + Orthophosphate + 10-Formyltetrahydrofolate (R00943, EC 6.3.4.3). Catalysed by formate--tetrahydrofolate ligase: NDK47_23140.

Methionine degradation (module M00035, partly present):
1. L-Methionine => S-Adenosyl-L-methionine. Orthophosphate + Diphosphate + S-Adenosyl-L-methionine <=> ATP + L-Methionine + H2O (R00177, EC 2.5.1.6). Catalysed by S-adenosylmethionine synthetase: metK (NDK47_25070).
2. S-Adenosyl-L-methionine => S-Adenosyl-L-homocysteine. S-Adenosyl-L-methionine + DNA cytosine <=> S-Adenosyl-L-homocysteine + 5-Methylcytosine in DNA (R04858, EC 2.1.1.37). Catalysed by DNA (cytosine-5)-methyltransferase 1: NDK47_08750, NDK47_17765, dcm (NDK47_23905).
3. S-Adenosyl-L-homocysteine => L-Homocysteine. S-Adenosyl-L-homocysteine + H2O <=> Adenosine + L-Homocysteine (R00192, EC 3.13.2.1). Catalysed by adenosylhomocysteinase: NDK47_09855.
4. L-Serine + L-Homocysteine => L-Cystathionine. Reaction R01290. No gene is listed for this step.

Further reactions:
- L-Cystathionine => L-Cysteine. L-Cystathionine + H2O <=> L-Cysteine + Ammonia + 2-Oxobutanoate (R01001, EC 4.4.1.1). Catalysed by cystathionine gamma-lyase / homocysteine desulfhydrase: NDK47_05855.
- Betaine aldehyde => Betaine. Betaine aldehyde + NAD+ + H2O <=> Betaine + NADH + 2 H+ (R02565, EC 1.2.1.8). Catalysed by betaine-aldehyde dehydrogenase: NDK47_06525.
- Betaine aldehyde => Betaine. Betaine aldehyde + NADP+ + H2O <=> Betaine + NADPH + 2 H+ (R02566, EC 1.2.1.8). Catalysed by betaine-aldehyde dehydrogenase: NDK47_06525.
- 5-Methyltetrahydrofolate <=> Tetrahydrofolate. 5-Methyltetrahydrofolate + L-Homocysteine <=> Tetrahydrofolate + L-Methionine (R00946, EC 2.1.1.13). Catalysed by 5-methyltetrahydrofolate--homocysteine methyltransferase: metH (NDK47_16430); methionine synthase / methylenetetrahydrofolate reductase (NADH): NDK47_16425.
- Tetrahydrofolate <=> 5,10-Methylenetetrahydrofolate. [Protein]-S8-aminomethyldihydrolipoyllysine + Tetrahydrofolate <=> Dihydrolipoylprotein + 5,10-Methylenetetrahydrofolate + Ammonia (R04125, EC 2.1.2.10). Catalysed by glycine cleavage system T protein (aminomethyltransferase): gcvT (NDK47_15990).
- 5,10-Methylenetetrahydrofolate <=> Dihydrofolate. dUMP + 5,10-Methylenetetrahydrofolate <=> Dihydrofolate + dTMP (R02101, EC 2.1.1.45). Catalysed by thymidylate synthase: NDK47_07030.
- Dihydrofolate <=> Tetrahydrofolate. Tetrahydrofolate + NAD+ <=> Dihydrofolate + NADH + H+ (R00936, EC 1.5.1.3). Catalysed by dihydrofolate reductase: NDK47_07035.
- Dihydrofolate <=> Tetrahydrofolate. Tetrahydrofolate + NADP+ <=> Dihydrofolate + NADPH + H+ (R00939, EC 1.5.1.3). Catalysed by dihydrofolate reductase: NDK47_07035.
- 5,10-Methylenetetrahydrofolate => 5-Methyltetrahydrofolate. 5-Methyltetrahydrofolate + NAD+ <=> 5,10-Methylenetetrahydrofolate + NADH + H+ (R07168, EC 1.5.1.54). Catalysed by methionine synthase / methylenetetrahydrofolate reductase (NADH): NDK47_16425.
- 5,10-Methenyltetrahydrofolate => Folinic acid. Folinic acid <=> 5,10-Methenyltetrahydrofolate + H2O (R02300, EC 2.1.2.10). Catalysed by glycine cleavage system T protein (aminomethyltransferase): gcvT.
- Folinic acid => 5,10-Methenyltetrahydrofolate. ATP + Folinic acid + H+ <=> ADP + Orthophosphate + 5,10-Methenyltetrahydrofolate (R02301, EC 6.3.3.2). Catalysed by 5-formyltetrahydrofolate cyclo-ligase: NDK47_03245.
- 5,10-Methenyltetrahydrofolate => Tetrahydrofolate. 5'-Phosphoribosylglycinamide + 5,10-Methenyltetrahydrofolate + H2O <=> 5'-Phosphoribosyl-N-formylglycinamide + Tetrahydrofolate (R04326, EC 2.1.2.2). Catalysed by phosphoribosylglycinamide formyltransferase 1: purN (NDK47_03600).
- 10-Formyltetrahydrofolate => Tetrahydrofolate. 10-Formyltetrahydrofolate + H2O <=> Formate + Tetrahydrofolate (R00944, EC 3.5.1.10). Catalysed by formyltetrahydrofolate deformylase: purU (NDK47_05065), purU (NDK47_13950).
- 10-Formyltetrahydrofolate <=> Tetrahydrofolate. 10-Formyltetrahydrofolate + 5'-Phosphoribosylglycinamide <=> Tetrahydrofolate + 5'-Phosphoribosyl-N-formylglycinamide (R04325, EC 2.1.2.2). Catalysed by phosphoribosylglycinamide formyltransferase 1: purN.
- 10-Formyltetrahydrofolate <=> Tetrahydrofolate. 10-Formyltetrahydrofolate + 1-(5'-Phosphoribosyl)-5-amino-4-imidazolecarboxamide <=> Tetrahydrofolate + 1-(5'-Phosphoribosyl)-5-formamido-4-imidazolecarboxamide (R04560, EC 2.1.2.3). Catalysed by phosphoribosylaminoimidazolecarboxamide formyltransferase / IMP cyclohydrolase: purH (NDK47_03625).
- Folate => Tetrahydrofolate. Tetrahydrofolate + 2 NAD+ <=> Folate + 2 NADH + 2 H+ (R00937, EC 1.5.1.3). Catalysed by dihydrofolate reductase: NDK47_07035.
- Folate => Tetrahydrofolate. Tetrahydrofolate + 2 NADP+ <=> Folate + 2 NADPH + 2 H+ (R00940, EC 1.5.1.3). Catalysed by dihydrofolate reductase: NDK47_07035.
- Folate <=> Dihydrofolate. Dihydrofolate + NAD+ <=> Folate + NADH + H+ (R02235, EC 1.5.1.3). Catalysed by dihydrofolate reductase: NDK47_07035.
- Folate <=> Dihydrofolate. Dihydrofolate + NADP+ <=> Folate + NADPH + H+ (R02236, EC 1.5.1.3). Catalysed by dihydrofolate reductase: NDK47_07035.

Other genes on the map:
- gcvPA (NDK47_15985): aminomethyl-transferring glycine dehydrogenase subunit GcvPA [K00282; EC 1.4.4.2]
- gcvPB (NDK47_15980): aminomethyl-transferring glycine dehydrogenase subunit GcvPB [K00283; EC 1.4.4.2]
- lpdA (NDK47_12605): dihydrolipoyl dehydrogenase [K00382; EC 1.8.1.4]
- lpdA (NDK47_15680): dihydrolipoyl dehydrogenase [K00382; EC 1.8.1.4]
- lpdA (NDK47_26465): dihydrolipoyl dehydrogenase [K00382; EC 1.8.1.4]
- gcvH (NDK47_05470): glycine cleavage system protein GcvH [K02437]
- gcvH (NDK47_08010): glycine cleavage system protein GcvH [K02437]

Modules complete in this genome:
- Tetrahydrofolate biosynthesis, GTP => THF (M00126)
- C1-unit interconversion, prokaryotes (M00140)
- Glycine cleavage system (M00621)
